EMBL GEMs Endozoicomonas numazuensis DSM 25634: Glycolysis / Gluconeogenesis
Organism: Endozoicomonas numazuensis DSM 25634
19 reactions and 27 genes.
The model file names no subsystems; reactions are grouped by the subsystem or pathway that their identifiers have in BiGG, VMH, KEGG or MetaCyc, so a group may be only a fragment of its pathway.

1. Enolase (ENO), EC 4.2.1.11
   D-Glycerate 2-phosphate <=> H2O + Phosphoenolpyruvate  (cytosol)
   Genes: WP_034832199.1 or WP_034834679.1

2. Pyruvate kinase (PYK), EC 2.7.1.40
   ADP + H+ + Phosphoenolpyruvate => ATP + Pyruvate  (cytosol)
   Genes: WP_034837659.1 or WP_034842408.1

3. Pyruvate dehydrogenase (PDH), EC 2.3.1.12
   CoA + NAD+ + Pyruvate => Acetyl-CoA + CO2 + NADH  (cytosol)
   Genes: WP_034835434.1 and WP_034835436.1 and WP_034837124.1

4. Pyruvate-ferredoxin oxidoreductase (POR_syn), EC 1.2.7.1, 1.2.7.11
   CoA + Pyruvate + 2 Oxidized ferredoxin => Acetyl-CoA + CO2 + H+ + 2 Reduced ferredoxin  (cytosol)

5. Phosphoenolpyruvate synthase (PPS), EC 2.7.9.2
   ATP + H2O + Pyruvate => AMP + 2 H+ + Phosphoenolpyruvate + Phosphate  (cytosol)
   Genes: WP_034842730.1

6. Hexokinase (D-glucose:ATP) (HEX1), EC 2.7.1.2
   ATP + D-Glucose => ADP + D-Glucose 6-phosphate + H+  (cytosol)
   Genes: WP_034835818.1 or WP_051785833.1

7. Glucose-6-phosphate isomerase (PGI), EC 5.3.1.9
   D-Glucose 6-phosphate <=> D-Fructose 6-phosphate  (cytosol)
   Genes: WP_034840023.1

8. Phosphofructokinase (PFK), EC 2.7.1.11
   ATP + D-Fructose 6-phosphate => ADP + D-Fructose 1,6-bisphosphate + H+  (cytosol)
   Genes: WP_034837656.1

9. Fructose-bisphosphate aldolase (FBA), EC 4.1.2.13
   D-Fructose 1,6-bisphosphate <=> Dihydroxyacetone phosphate + Glyceraldehyde 3-phosphate  (cytosol)
   Genes: WP_034837676.1 or WP_034837681.1

10. Triose-phosphate isomerase (TPI), EC 5.3.1.1
   Dihydroxyacetone phosphate <=> Glyceraldehyde 3-phosphate  (cytosol)
   Genes: WP_034839263.1

11. Glyceraldehyde-3-phosphate dehydrogenase (GAPD), EC 1.2.1.59
   Glyceraldehyde 3-phosphate + NAD+ + Phosphate <=> 3-Phospho-D-glyceroyl phosphate + H+ + NADH  (cytosol)
   Genes: WP_034832056.1 or WP_034837662.1 or WP_081870002.1

12. Glyceraldehyde-3-phosphate dehydrogenase (NAD(P)+) (phosphorylating) (GAPDi_nadp), EC 1.2.1.59
   3-Phospho-D-glyceroyl phosphate + H+ + NADPH => Glyceraldehyde 3-phosphate + NADP+ + Phosphate  (cytosol)
   Genes: WP_034832056.1

13. Phosphoglycerate kinase (PGK), EC 2.7.2.3
   3-Phospho-D-glycerate + ATP <=> 3-Phospho-D-glyceroyl phosphate + ADP  (cytosol)
   Genes: WP_034835645.1

14. Fructose-bisphosphatase (FBP), EC 3.1.3.11
   D-Fructose 1,6-bisphosphate + H2O => D-Fructose 6-phosphate + Phosphate  (cytosol)
   Genes: WP_034841713.1

15. Phosphoglycerate mutase (PGM), EC 5.4.2.12
   D-Glycerate 2-phosphate <=> 3-Phospho-D-glycerate  (cytosol)
   Genes: WP_034833202.1 or WP_034840638.1 or WP_051786467.1

16. 1,4-alpha-glucan branching enzyme (glycogen -> bglycogen) (GLBRAN2), EC 2.4.1.18
   Glycogen => Branching glycogen  (cytosol)
   Genes: WP_034833312.1 or WP_051785838.1

17. Glycogen phosphorylase (GLCP2), EC 2.4.1.1
   Branching glycogen + Phosphate => D-Glucose 1-phosphate  (cytosol)
   Genes: WP_034833310.1

18. Glycogen debranching enzyme (bglycogen -> glycogen) (GLDBRAN2), EC 2.4.1.18
   Branching glycogen => Glycogen  (cytosol)
   Genes: WP_081869679.1

19. Glycogen phosphorylase (GLCP)
   Glycogen + Phosphate => D-Glucose 1-phosphate  (cytosol)
   Genes: WP_034833310.1 or WP_034833312.1